1,6-anhydro-N-acetylmuramate degradation in Crenobacter caeni

Class: Amino-sugar metabolism. Proteins placed by automatic annotation (unreviewed entries).

Member: anhydro-N-acetylmuramic acid kinase (EC 2.7.1.170). Genes: anmK (GZH52_06205, A0A6B2KQY1)
  1,6-anhydro-N-acetyl-beta-muramate + ATP + H2O = N-acetyl-D-muramate 6-phosphate + ADP + H(+) [RHEA:24952]
